A KEGG organism pathway
Organism: Skermanella cutis (Prokaryotes > Bacteria > Alphaproteobacteria > Skermanella)
The steps and any description are KEGG's general ones. This genome's genes are matched to them by orthology.

## Reaction sequence 1
1. Cob(II)yrinate a,c diamide => Adenosyl cobyrinate a,c diamide. 2 ATP + 2 Cob(II)yrinate a,c diamide + [Reduced NADPH---hemoprotein reductase] <=> 2 Triphosphate + 2 Adenosyl cobyrinate a,c diamide + [Oxidized NADPH---hemoprotein reductase] (R12184, EC 2.5.1.17). Catalysed by cob(I)alamin adenosyltransferase: IGS68_10640; cob(I)alamin adenosyltransferase: cobO (IGS68_15105).
2. Adenosyl cobyrinate a,c diamide => Adenosyl cobyrinate hexaamide. Adenosyl cobyrinate a,c diamide + 4 L-Glutamine + 4 ATP + 4 H2O <=> Adenosyl cobyrinate hexaamide + 4 L-Glutamate + 4 Orthophosphate + 4 ADP (R05225, EC 6.3.5.10). Catalysed by adenosylcobyric acid synthase: IGS68_15100.
3. Adenosyl cobyrinate hexaamide => Adenosyl cobinamide. ATP + Adenosyl cobyrinate hexaamide + (R)-1-Aminopropan-2-ol <=> ADP + Orthophosphate + Adenosyl cobinamide (R07302, EC 6.3.1.10). Catalysed by cobalamin biosynthesis protein CobC: IGS68_15040; adenosylcobinamide-phosphate synthase: IGS68_02870, IGS68_15095.
4. Adenosyl cobinamide => Adenosyl cobinamide phosphate. Adenosyl cobinamide + ATP <=> Adenosyl cobinamide phosphate + ADP (R05221, EC 2.7.1.156). Catalysed by adenosylcobinamide kinase / adenosylcobinamide-phosphate guanylyltransferase: cobU (IGS68_15120). Alternatively: Adenosyl cobinamide + GTP <=> Adenosyl cobinamide phosphate + GDP (R06558, EC 2.7.1.156). Catalysed by adenosylcobinamide kinase / adenosylcobinamide-phosphate guanylyltransferase: cobU.
* Alternative to steps 3-4: Adenosyl cobyrinate hexaamide => Adenosyl cobinamide phosphate. Adenosyl cobyrinate hexaamide + D-1-Aminopropan-2-ol O-phosphate + ATP <=> Adenosyl cobinamide phosphate + ADP + Orthophosphate (R06529, EC 6.3.1.10). Catalysed by cobalamin biosynthesis protein CobC: IGS68_15040; adenosylcobinamide-phosphate synthase: IGS68_02870, IGS68_15095.
5. Adenosyl cobinamide phosphate => Adenosine-GDP-cobinamide. Adenosyl cobinamide phosphate + GTP <=> Adenosine-GDP-cobinamide + Diphosphate (R05222, EC 2.7.7.62). Catalysed by adenosylcobinamide kinase / adenosylcobinamide-phosphate guanylyltransferase: cobU.
6. New starting compound: Dimethylbenzimidazole => N1-(5-Phospho-alpha-D-ribosyl)-5,6-dimethylbenzimidazole. Nicotinate D-ribonucleotide + Dimethylbenzimidazole <=> Nicotinate + N1-(5-Phospho-alpha-D-ribosyl)-5,6-dimethylbenzimidazole + H+ (R04148, EC 2.4.2.21). Catalysed by nicotinate-nucleotide--dimethylbenzimidazole phosphoribosyltransferase: cobT (IGS68_02885).
7. N1-(5-Phospho-alpha-D-ribosyl)-5,6-dimethylbenzimidazole => alpha-Ribazole. N1-(5-Phospho-alpha-D-ribosyl)-5,6-dimethylbenzimidazole + H2O <=> alpha-Ribazole + Orthophosphate (R04594, EC 3.1.3.73). Catalysed by alpha-ribazole phosphatase: IGS68_02875.
8. Adenosine-GDP-cobinamide + alpha-Ribazole => Cobamide coenzyme. Cobamide coenzyme + GMP <=> Adenosine-GDP-cobinamide + alpha-Ribazole (R05223, EC 2.7.8.26). Catalysed by adenosylcobinamide-GDP ribazoletransferase: cobS (IGS68_02880).

## Reaction sequence 2 (genes listed for only part of it)
1. Uroporphyrinogen III => Precorrin 2. 2 S-Adenosyl-L-methionine + Uroporphyrinogen III <=> 2 S-Adenosyl-L-homocysteine + Precorrin 2 (R03194, EC 2.1.1.107). Catalysed by uroporphyrin-III C-methyltransferase / precorrin-2 dehydrogenase / sirohydrochlorin ferrochelatase: cobA (IGS68_07690); uroporphyrin-III C-methyltransferase: cobA (IGS68_15085).
2. Precorrin 2 => Sirohydrochlorin. Precorrin 2 + NAD+ <=> Sirohydrochlorin + NADH + H+ (R03947, EC 1.3.1.76). Catalysed by uroporphyrin-III C-methyltransferase / precorrin-2 dehydrogenase / sirohydrochlorin ferrochelatase: cobA; precorrin-2 dehydrogenase: IGS68_25115.
3. Sirohydrochlorin => Cobalt-sirohydrochlorin. Sirohydrochlorin + Cobalt ion <=> Cobalt-sirohydrochlorin + 2 H+ (R05807, EC 4.99.1.3). Catalysed by sirohydrochlorin cobaltochelatase: IGS68_05475, IGS68_15045.
4. Cobalt-sirohydrochlorin => Cobalt-factor III. Cobalt-sirohydrochlorin + S-Adenosyl-L-methionine <=> Cobalt-factor III + S-Adenosyl-L-homocysteine (R05808, EC 2.1.1.151). Catalysed by precorrin-2/cobalt-factor-2 C20-methyltransferase: IGS68_15060.
5. Cobalt-factor III => Cobalt-precorrin 4. S-Adenosyl-L-methionine + Cobalt-factor III + Reduced acceptor <=> S-Adenosyl-L-homocysteine + Cobalt-precorrin 4 + Acceptor (R11580, EC 2.1.1.272). Catalysed by cobalt-precorrin 5A hydrolase / cobalt-factor III methyltransferase / precorrin-3B C17-methyltransferase: cobJ (IGS68_15065).
6. Cobalt-precorrin 4 => Cobalt-precorrin 5A. Cobalt-precorrin 4 + S-Adenosyl-L-methionine <=> Cobalt-precorrin 5A + S-Adenosyl-L-homocysteine (R05810, EC 2.1.1.271). Catalysed by precorrin-4/cobalt-precorrin-4 C11-methyltransferase: cobM (IGS68_15070).
7. Cobalt-precorrin 5A => Cobalt-precorrin 5B. Cobalt-precorrin 5A + H2O <=> Cobalt-precorrin 5B + Acetaldehyde (R07772, EC 3.7.1.12). Catalysed by cobalt-precorrin 5A hydrolase / cobalt-factor III methyltransferase / precorrin-3B C17-methyltransferase: cobJ.
8. Cobalt-precorrin 5B => Cobalt-precorrin 6. Reaction R07773. No gene is listed for this step.
9. Cobalt-precorrin 6 => Cobalt-dihydro-precorrin 6. Cobalt-precorrin 6 + NADH + H+ <=> Cobalt-dihydro-precorrin 6 + NAD+ (R05812, EC 1.3.1.106). Catalysed by precorrin-6A/cobalt-precorrin-6A reductase: IGS68_15075.
10. Cobalt-dihydro-precorrin 6 => Cobalt-precorrin 7. Cobalt-dihydro-precorrin 6 + S-Adenosyl-L-methionine <=> Cobalt-precorrin 7 + S-Adenosyl-L-homocysteine + CO2 (R07774, EC 2.1.1.196). Catalysed by precorrin-6B C5,15-methyltransferase / cobalt-precorrin-6B C5,C15-methyltransferase: cbiE (IGS68_15055).
11. Cobalt-precorrin 7 => Cobalt-precorrin 8. Cobalt-precorrin 7 + S-Adenosyl-L-methionine <=> Cobalt-precorrin 8 + S-Adenosyl-L-homocysteine (R07775, EC 2.1.1.289). Catalysed by precorrin-6B C5,15-methyltransferase / cobalt-precorrin-6B C5,C15-methyltransferase: cbiE.
12. Cobalt-precorrin 8 <=> Cobyrinate (R05814, EC 5.4.99.60). Catalysed by precorrin-8X/cobalt-precorrin-8 methylmutase: IGS68_15050.
13. Cobyrinate => Cob(II)yrinate a,c diamide. Cobyrinate + 2 L-Glutamine + 2 ATP + 2 H2O <=> Cob(II)yrinate a,c diamide + 2 L-Glutamate + 2 ADP + 2 Orthophosphate (R05815, EC 6.3.5.11). Catalysed by cobyrinic acid a,c-diamide synthase: IGS68_15090.

## Reaction sequence 3 (genes listed for only part of it)
1. L-Glutamate => L-Glutamyl-tRNA(Glu). tRNA(Glu) + L-Glutamate + ATP <=> L-Glutamyl-tRNA(Glu) + Diphosphate + AMP (R05578, EC 6.1.1.17). Catalysed by glutamyl-tRNA synthetase: IGS68_11815, IGS68_13195.
2. L-Glutamyl-tRNA(Glu) => (S)-4-Amino-5-oxopentanoate. L-Glutamyl-tRNA(Glu) + NADPH + H+ <=> (S)-4-Amino-5-oxopentanoate + tRNA(Glu) + NADP+ (R04109, EC 1.2.1.70). Catalysed by glutamyl-tRNA reductase: IGS68_05720.
3. (S)-4-Amino-5-oxopentanoate => 5-Aminolevulinate. Reaction R02272. No gene is listed for this step.
4. 5-Aminolevulinate => Porphobilinogen. 2 5-Aminolevulinate <=> Porphobilinogen + 2 H2O (R00036, EC 4.2.1.24). Catalysed by porphobilinogen synthase: hemB (IGS68_23815).
5. Porphobilinogen => Hydroxymethylbilane. 4 Porphobilinogen + H2O <=> Hydroxymethylbilane + 4 Ammonia (R00084, EC 2.5.1.61). Catalysed by hydroxymethylbilane synthase: hemC (IGS68_27285).
6. Hydroxymethylbilane => Uroporphyrinogen III. Hydroxymethylbilane <=> Uroporphyrinogen III + H2O (R03165, EC 4.2.1.75). Catalysed by uroporphyrinogen-III synthase: IGS68_27290.
7. Uroporphyrinogen III => Coproporphyrinogen III. Uroporphyrinogen III <=> Coproporphyrinogen III + 4 CO2 (R03197, EC 4.1.1.37). Catalysed by uroporphyrinogen decarboxylase: IGS68_26350.
8. Coproporphyrinogen III => Protoporphyrinogen IX. Coproporphyrinogen III + Oxygen <=> Protoporphyrinogen IX + 2 CO2 + 2 H2O (R03220, EC 1.3.3.3). Catalysed by coproporphyrinogen III oxidase: hemF (IGS68_04220). Alternatively: Coproporphyrinogen III + 2 S-Adenosyl-L-methionine <=> Protoporphyrinogen IX + 2 CO2 + 2 L-Methionine + 2 5'-Deoxyadenosine (R06895, EC 1.3.98.3). Catalysed by oxygen-independent coproporphyrinogen III oxidase: hemN (IGS68_10835).
9. Protoporphyrinogen IX => Protoporphyrin. Protoporphyrinogen IX + 3 Acceptor <=> Protoporphyrin + 3 Reduced acceptor (R12605, EC 1.3.99.-). Catalysed by protoporphyrinogen IX oxidase: IGS68_16965, hemJ (IGS68_26340).
10. Protoporphyrin => Heme. Protoporphyrin + Fe2+ <=> Heme + 2 H+ (R00310, EC 4.98.1.1). Catalysed by protoporphyrin/coproporphyrin ferrochelatase: hemH (IGS68_26345).

## Reaction sequence 4 (genes listed for only part of it)
1. Uroporphyrinogen III => Precorrin 2. Reaction R03194 (cobA), as in step 1 of reaction sequence 2.
2. Precorrin 2 => Precorrin 3A. S-Adenosyl-L-methionine + Precorrin 2 <=> S-Adenosyl-L-homocysteine + Precorrin 3A + H+ (R03948, EC 2.1.1.130). Catalysed by precorrin-2/cobalt-factor-2 C20-methyltransferase: IGS68_15060.
3. Precorrin 3A => Precorrin 3B. Reaction R05217. No gene is listed for this step.
4. Precorrin 3B => Precorrin 4. S-Adenosyl-L-methionine + Precorrin 3B <=> S-Adenosyl-L-homocysteine + Precorrin 4 (R05180, EC 2.1.1.131). Catalysed by cobalt-precorrin 5A hydrolase / cobalt-factor III methyltransferase / precorrin-3B C17-methyltransferase: cobJ.
5. Precorrin 4 => Precorrin 5. S-Adenosyl-L-methionine + Precorrin 4 <=> S-Adenosyl-L-homocysteine + Precorrin 5 (R05181, EC 2.1.1.133). Catalysed by precorrin-4/cobalt-precorrin-4 C11-methyltransferase: cobM.
6. Precorrin 5 => Precorrin 6X. Reaction R05219. No gene is listed for this step.
7. Precorrin 6X => Precorrin 6Y. Precorrin 6Y + NADP+ <=> Precorrin 6X + NADPH + H+ (R05150, EC 1.3.1.54). Catalysed by precorrin-6A/cobalt-precorrin-6A reductase: IGS68_15075.
8. Precorrin 6Y => Precorrin 8X. 2 S-Adenosyl-L-methionine + Precorrin 6Y <=> 2 S-Adenosyl-L-homocysteine + Precorrin 8X + CO2 (R05149, EC 2.1.1.132). Catalysed by precorrin-6B C5,15-methyltransferase / cobalt-precorrin-6B C5,C15-methyltransferase: cbiE.
9. Precorrin 8X <=> Hydrogenobyrinate (R05177, EC 5.4.99.61). Catalysed by precorrin-8X/cobalt-precorrin-8 methylmutase: IGS68_15050.
10. Hydrogenobyrinate => Hydrogenobyrinate a,c diamide. Hydrogenobyrinate + 2 L-Glutamine + 2 ATP + 2 H2O <=> Hydrogenobyrinate a,c diamide + 2 Orthophosphate + 2 L-Glutamate + 2 ADP (R05224, EC 6.3.5.9). Catalysed by cobyrinic acid a,c-diamide synthase: IGS68_15090.
11. Hydrogenobyrinate a,c diamide => Cob(II)yrinate a,c diamide. Hydrogenobyrinate a,c diamide + Cobalt ion + ATP + H2O <=> Cob(II)yrinate a,c diamide + Orthophosphate + ADP + H+ (R05227, EC 6.6.1.2). Catalysed by cobaltochelatase CobN: cobN (IGS68_15110); cobaltochelatase CobS: cobS (IGS68_23250); cobaltochelatase CobT: cobT (IGS68_23255).

## Further reactions
* Coproporphyrin III => Fe-coproporphyrin III. Fe-coproporphyrin III + 2 H+ <=> Coproporphyrin III + Fe2+ (R11329, EC 4.99.1.9). Catalysed by protoporphyrin/coproporphyrin ferrochelatase: hemH.
* Glycine => 5-Aminolevulinate. Succinyl-CoA + Glycine <=> 5-Aminolevulinate + CoA + CO2 (R00830, EC 2.3.1.37). Catalysed by 5-aminolevulinate synthase: hemA (IGS68_07670), hemA (IGS68_17065).
* Sirohydrochlorin => Siroheme. Siroheme + 2 H+ <=> Fe2+ + Sirohydrochlorin (R02864, EC 4.99.1.4). Catalysed by uroporphyrin-III C-methyltransferase / precorrin-2 dehydrogenase / sirohydrochlorin ferrochelatase: cobA.
* Cob(I)yrinate a,c diamide => Adenosyl cobyrinate a,c diamide. Cob(I)yrinate a,c diamide + ATP <=> Adenosyl cobyrinate a,c diamide + Triphosphate (R05220, EC 2.5.1.17). Catalysed by cob(I)alamin adenosyltransferase: IGS68_10640; cob(I)alamin adenosyltransferase: cobO.
* Uroporphyrinogen I => Coproporphyrinogen I. Uroporphyrinogen I <=> Coproporphyrinogen I + 4 CO2 (R04972, EC 4.1.1.37). Catalysed by uroporphyrinogen decarboxylase: IGS68_26350.
* Protoporphyrin => Magnesium protoporphyrin. ATP + Protoporphyrin + Magnesium cation + H2O <=> ADP + Orthophosphate + Magnesium protoporphyrin + 2 H+ (R03877, EC 6.6.1.1). Catalysed by magnesium chelatase subunit H: IGS68_17015; magnesium chelatase subunit D: IGS68_17195; magnesium chelatase subunit I: bchI (IGS68_17200).
* Magnesium protoporphyrin => Magnesium protoporphyrin monomethyl ester. S-Adenosyl-L-methionine + Magnesium protoporphyrin <=> S-Adenosyl-L-homocysteine + Magnesium protoporphyrin monomethyl ester (R04237, EC 2.1.1.11). Catalysed by magnesium-protoporphyrin O-methyltransferase: IGS68_17025.
* Magnesium protoporphyrin monomethyl ester => 13(1)-Hydroxy-magnesium-protoporphyrin IX 13-monomethyl ester. Magnesium protoporphyrin monomethyl ester + NADPH + H+ + Oxygen <=> 13(1)-Hydroxy-magnesium-protoporphyrin IX 13-monomethyl ester + NADP+ + H2O (R06265, EC 1.14.13.81). Catalysed by magnesium-protoporphyrin IX monomethyl ester (oxidative) cyclase: acsF (IGS68_17055).
* 13(1)-Hydroxy-magnesium-protoporphyrin IX 13-monomethyl ester => 13(1)-Oxo-magnesium-protoporphyrin IX 13-monomethyl ester. 13(1)-Hydroxy-magnesium-protoporphyrin IX 13-monomethyl ester + NADPH + H+ + Oxygen <=> 13(1)-Oxo-magnesium-protoporphyrin IX 13-monomethyl ester + NADP+ + 2 H2O (R06266, EC 1.14.13.81). Catalysed by magnesium-protoporphyrin IX monomethyl ester (oxidative) cyclase: acsF.
* 13(1)-Oxo-magnesium-protoporphyrin IX 13-monomethyl ester => Divinylprotochlorophyllide. 13(1)-Oxo-magnesium-protoporphyrin IX 13-monomethyl ester + NADPH + H+ + Oxygen <=> Divinylprotochlorophyllide + NADP+ + 2 H2O (R06267, EC 1.14.13.81). Catalysed by magnesium-protoporphyrin IX monomethyl ester (oxidative) cyclase: acsF.
* Divinylprotochlorophyllide => Protochlorophyllide. Divinylprotochlorophyllide + 2 H+ <=> Protochlorophyllide (R06271). Catalysed by divinyl protochlorophyllide a 8-vinyl-reductase: bchJ (IGS68_30890).
* Chlorophyllide => Chlorophyll a. Chlorophyllide + Phytyl diphosphate <=> Chlorophyll a + Diphosphate (R06284, EC 2.5.1.62). Catalysed by chlorophyll/bacteriochlorophyll a synthase: chlG (IGS68_17210).
* Chlorophyllide => 3-Vinylbacteriochlorophyllide a. Chlorophyllide + 2 Reduced ferredoxin + ATP + H2O + 2 H+ <=> 3-Vinylbacteriochlorophyllide a + 2 Oxidized ferredoxin + ADP + Orthophosphate (R09053, EC 1.3.7.15). Catalysed by 3,8-divinyl chlorophyllide a/chlorophyllide a reductase subunit X: IGS68_17115; 3,8-divinyl chlorophyllide a/chlorophyllide a reductase subunit Y: bchY (IGS68_17110); 3,8-divinyl chlorophyllide a/chlorophyllide a reductase subunit Z: bchZ (IGS68_17105).
* 3-Vinylbacteriochlorophyllide a => 3-Hydroxyethylbacteriochlorophyllide a. 3-Vinylbacteriochlorophyllide a + H2O <=> 3-Hydroxyethylbacteriochlorophyllide a (R09054, EC 4.2.1.165). Catalysed by 3-vinyl bacteriochlorophyllide hydratase: bchF (IGS68_17000).
* 3-Hydroxyethylbacteriochlorophyllide a => Bacteriochlorophyllide a. 3-Hydroxyethylbacteriochlorophyllide a + NAD+ <=> Bacteriochlorophyllide a + NADH + H+ (R09055, EC 1.1.1.396). Catalysed by bacteriochlorophyllide a dehydrogenase: bchC (IGS68_17120).
* Bacteriochlorophyllide b => Geranylgeranyl bacteriochlorophyllide b. Bacteriochlorophyllide b + Geranylgeranyl diphosphate <=> Geranylgeranyl bacteriochlorophyllide b + Diphosphate (R11517, EC 2.5.1.133). Catalysed by chlorophyll/bacteriochlorophyll a synthase: chlG.
* Geranylgeranyl bacteriochlorophyllide b => Bacteriochlorophyll b. Geranylgeranyl bacteriochlorophyllide b + 3 NADPH + 3 H+ <=> Bacteriochlorophyll b + 3 NADP+ (R11518, EC 1.3.1.111). Catalysed by geranylgeranyl diphosphate/geranylgeranyl-bacteriochlorophyllide a reductase: IGS68_17205.
* Bacteriochlorophyllide a => Geranylgeranyl bacteriochlorophyllide a. Geranylgeranyl diphosphate + Bacteriochlorophyllide a <=> Geranylgeranyl bacteriochlorophyllide a + Diphosphate (R11514, EC 2.5.1.133). Catalysed by chlorophyll/bacteriochlorophyll a synthase: chlG.
* Geranylgeranyl bacteriochlorophyllide a => Bacteriochlorophyll a. Bacteriochlorophyll a + 3 NADP+ <=> Geranylgeranyl bacteriochlorophyllide a + 3 NADPH + 3 H+ (R11226, EC 1.3.1.111). Catalysed by geranylgeranyl diphosphate/geranylgeranyl-bacteriochlorophyllide a reductase: IGS68_17205.
* Chlorophyllide => 3-Hydroxyethylchlorophyllide a. Chlorophyllide + H2O <=> 3-Hydroxyethylchlorophyllide a (R09059, EC 4.2.1.165). Catalysed by 3-vinyl bacteriochlorophyllide hydratase: bchF.
* 3-Hydroxyethylchlorophyllide a => 3-Hydroxyethylbacteriochlorophyllide a. 3-Hydroxyethylchlorophyllide a + 2 Reduced ferredoxin + ATP + H2O + 2 H+ <=> 3-Hydroxyethylbacteriochlorophyllide a + 2 Oxidized ferredoxin + ADP + Orthophosphate (R09060, EC 1.3.7.15). Catalysed by 3,8-divinyl chlorophyllide a/chlorophyllide a reductase subunit X: IGS68_17115; 3,8-divinyl chlorophyllide a/chlorophyllide a reductase subunit Y: bchY; 3,8-divinyl chlorophyllide a/chlorophyllide a reductase subunit Z: bchZ.
* Chlorophyllide b => Chlorophyll b. Chlorophyllide b + Phytyl diphosphate <=> Chlorophyll b + Diphosphate (R09067, EC 2.5.1.62). Catalysed by chlorophyll/bacteriochlorophyll a synthase: chlG.
* Protochlorophyllide => Chlorophyllide. Chlorophyllide + Oxidized ferredoxin + 2 ADP + 2 Orthophosphate <=> Protochlorophyllide + Reduced ferredoxin + 2 ATP + 2 H2O (R06282, EC 1.3.7.7). Catalysed by light-independent protochlorophyllide reductase subunit L: IGS68_17020; light-independent protochlorophyllide reductase subunit N: IGS68_17005; light-independent protochlorophyllide reductase subunit B: IGS68_17010.
* 13(1)-Oxo-magnesium-protoporphyrin IX 13-monomethyl ester => Divinylprotochlorophyllide. 13(1)-Oxo-magnesium-protoporphyrin IX 13-monomethyl ester + S-Adenosyl-L-methionine <=> Divinylprotochlorophyllide + 5'-Deoxyadenosine + L-Methionine (R06270, EC 1.21.98.3). Catalysed by anaerobic magnesium-protoporphyrin IX monomethyl ester cyclase: bchE (IGS68_30885).
* 13(1)-Hydroxy-magnesium-protoporphyrin IX 13-monomethyl ester => 13(1)-Oxo-magnesium-protoporphyrin IX 13-monomethyl ester. 13(1)-Hydroxy-magnesium-protoporphyrin IX 13-monomethyl ester + S-Adenosyl-L-methionine <=> 13(1)-Oxo-magnesium-protoporphyrin IX 13-monomethyl ester + 5'-Deoxyadenosine + L-Methionine (R06269, EC 1.21.98.3). Catalysed by anaerobic magnesium-protoporphyrin IX monomethyl ester cyclase: bchE.
* Magnesium protoporphyrin monomethyl ester => 13(1)-Hydroxy-magnesium-protoporphyrin IX 13-monomethyl ester. Magnesium protoporphyrin monomethyl ester + S-Adenosyl-L-methionine + H2O <=> 13(1)-Hydroxy-magnesium-protoporphyrin IX 13-monomethyl ester + 5'-Deoxyadenosine + L-Methionine (R06268, EC 1.21.98.3). Catalysed by anaerobic magnesium-protoporphyrin IX monomethyl ester cyclase: bchE.
* Fe2+ => Fe3+. Oxygen + 4 Fe2+ + 4 H+ <=> 4 Fe3+ + 2 H2O (R00078, EC 1.16.3.1). Catalysed by bacterioferritin: bfr (IGS68_14380), bfr (IGS68_15235).
* Heme => Heme O. Heme + H2O + trans,trans-Farnesyl diphosphate <=> Heme O + Diphosphate (R07411, EC 2.5.1.141). Catalysed by heme o synthase: IGS68_02000.
* Heme O => Heme A. Heme O + H2O + 2 Acceptor <=> Heme A + 2 Reduced acceptor (R07412, EC 1.17.99.9). Catalysed by heme a synthase: IGS68_01555.
* Heme => Biliverdin-IX-delta + Fe2+. Heme + 3 Reduced acceptor + 3 Oxygen <=> Biliverdin-IX-delta + CO + Fe2+ + 3 Acceptor + 3 H2O (R11816, EC 1.14.99.58). Catalysed by heme oxygenase (biliverdin-IX-beta and delta-forming): IGS68_24460.
* Heme => Biliverdin-IX-beta + Fe2+. Heme + 3 Reduced acceptor + 3 Oxygen <=> Biliverdin-IX-beta + CO + Fe2+ + 3 Acceptor + 3 H2O (R11817, EC 1.14.99.58). Catalysed by heme oxygenase (biliverdin-IX-beta and delta-forming): IGS68_24460.
* Cob(I)alamin => Cobamide coenzyme. ATP + Cob(I)alamin <=> Triphosphate + Cobamide coenzyme (R01492, EC 2.5.1.17). Catalysed by cob(I)alamin adenosyltransferase: IGS68_10640; cob(I)alamin adenosyltransferase: cobO.
* Cobinamide => Adenosyl cobinamide. ATP + Cobinamide <=> Triphosphate + Adenosyl cobinamide (R07268, EC 2.5.1.17). Catalysed by cob(I)alamin adenosyltransferase: IGS68_10640; cob(I)alamin adenosyltransferase: cobO.

## Compounds on the reference map, across all species
L-Glutamate; Heme; Glycine; L-Threonine; Cobamide coenzyme; 5-Aminolevulinate; Bilirubin; Biliverdin; Cytochrome c; Cob(II)alamin; Siroheme; Cob(I)alamin; Porphobilinogen; Aquacob(III)alamin; Hydroxymethylbilane; Uroporphyrinogen III; Protoporphyrinogen IX; Hemoglobin; Chlorophyllide; Protoporphyrin; Precorrin 2; Uroporphyrin III; 4,5-Dioxopentanoate; Cyanocobalamin; Protochlorophyllide; L-Glutamyl-tRNA(Glu); Transferrin[Fe(II)]2; Dimethylbenzimidazole; Transferrin[Fe(III)]2; (R)-1-Aminopropan-2-ol; Coproporphyrinogen III; Aminoimidazole ribotide; Magnesium protoporphyrin; (S)-4-Amino-5-oxopentanoate; D-1-Aminopropan-2-ol O-phosphate; Magnesium protoporphyrin monomethyl ester; N1-(5-Phospho-alpha-D-ribosyl)-5,6-dimethylbenzimidazole; Chlorophyll a; Chlorophyll b; Uroporphyrinogen I; Uroporphyrin I; Coproporphyrinogen I; Coproporphyrin I; Coproporphyrin III; Precorrin 3A; Cobyrinate; Cobinamide; alpha-Ribazole; Coenzyme F430; Sirohydrochlorin; Apoferritin; Apotransferrin; Oxyhemoglobin; Myoglobin; Cytochrome a; Catalase; Peroxidase; (3Z)-Phycocyanobilin; Bilirubin beta-diglucuronide; L-Urobilinogen; I-Urobilinogen; D-Urobilinogen; L-Urobilin; Urobilin; D-Urobilin; Pheophytin a; Bacteriopheophytin; (3Z)-Phycoerythrobilin; (3Z)-Phytochromobilin; Precorrin 6Y; Precorrin 6X; Hydrogenobyrinate; Precorrin 3B; Precorrin 4; Precorrin 8X; Precorrin 5; Hydrogenobyrinate a,c diamide; Cob(II)yrinate a,c diamide; Cob(I)yrinate a,c diamide; Adenosyl cobyrinate a,c diamide; Adenosyl cobyrinate hexaamide; Adenosyl cobinamide; Adenosyl cobinamide phosphate; Adenosine-GDP-cobinamide; Bacteriochlorophyll a; Bacteriochlorophyll b; Cobalt-sirohydrochlorin; Cobalt-precorrin 4; Cobalt-precorrin 6; Cobalt-dihydro-precorrin 6; Cobalt-precorrin 8; 15,16-Dihydrobiliverdin; 13(1)-Hydroxy-magnesium-protoporphyrin IX 13-monomethyl ester; 13(1)-Oxo-magnesium-protoporphyrin IX 13-monomethyl ester; Divinylprotochlorophyllide; Divinyl chlorophyllide a; Divinylchlorophyll a; Zn-Bacteriochlorophyll a; L-Threonine O-3-phosphate; Fe2+; Fe3+; Heme A; Heme O; Cobalt-precorrin 5A; Cobalt-precorrin 5B; Cobalt-precorrin 7; 7(1)-Hydroxychlorophyllide a; Chlorophyllide b; Cobalt-factor III; Pheophorbide a; Red chlorophyll catabolite; Pyropheophorbide a; Primary fluorescent chlorophyll catabolite; 7(1)-Hydroxychlorophyll a; 3-Vinylbacteriochlorophyllide a; 3-Hydroxyethylbacteriochlorophyllide a; 3-Hydroxyethylchlorophyllide a; Bacteriochlorophyllide a; Bacteriochlorophyllide b; 8-Ethyl-12-methyl-3-vinylbacteriochlorophyllide d; Bacteriochlorophyllide d; Bacteriochlorophyllide c; Bacteriochlorophyll d; Bacteriochlorophyll c; Ferritin; 5-Oxo-delta-bilirubin; Geranylgeranyl bacteriochlorophyllide a; Fe-coproporphyrin III; 8,12-Diethyl-3-vinylbacteriochlorophyllide d; 12-Ethyl-8-propyl-3-vinylbacteriochlorophyllide d; 12-Ethyl-8-isobutyl-3-vinylbacteriochlorophyllide d; 8-Ethyl-12-methylbacteriochlorophyllide d; 8,12-Diethylbacteriochlorophyllide d; 12-Ethyl-8-propylbacteriochlorophyllide d; 12-Ethyl-8-isobutylbacteriochlorophyllide d; Geranylgeranyl bacteriochlorophyllide b; Nickel-sirohydrochlorin; Nickel-sirohydrochlorin a,c-diamide; 15,17(3)-Seco-F430-17(3)-acid; Bacteriochlorophyllide e; Biliverdin-IX-delta; Biliverdin-IX-beta; 5-Hydroxybenzimidazole; 12,18-Didecarboxysiroheme; Dihydro-heme d1; Heme d1; 5-Methoxybenzimidazole; 5-Methoxy-6-methylbenzimidazole

This pathway is Porphyrin metabolism - Skermanella cutis.
KEGG pathway skt00860
Class: Metabolism > Metabolism of cofactors and vitamins

Porphyrins are a group of chemical compounds with the backbone ring structure consisting of four linked pyrrole units. Metal complexes of porphyrins, as well as those of corrinoids with the one-carbon shorter ring structure, play important biological roles. They include iron-containing heme, magnesium-containing chlorophyll, nickel-containing coenzyme F430 and cobalt-containing cobamide (such as vitamin B12 coenzyme) as shown in this map.

## Modules complete in this genome
* Cobalamin biosynthesis, cobyrinate a,c-diamide => cobalamin (M00122)

## Related pathways
* Purine metabolism; Alanine, aspartate and glutamate metabolism; Glycine, serine and threonine metabolism; Riboflavin metabolism
